Organism: Salvia bowleyana
Source: MapMan bin assignment (PLAZA 5.0)

Lipid exporter (3):
SalBow2G0552, SalBow2G1054, SalBow5G0087

Wax lipid exporter (1):
SalBow6G4985

Cuticular lipid exporter (1):
SalBow1G8181

Cuticular lipid transfer accessory factor (2):
SalBow1G0734, SalBow2G1154

MapMan bin: Cell wall organisation > cutin and suberin > export
Identifier: 21.9.4
Parent bin: Cell wall organisation > cutin and suberin
Child terms with annotated genes: Cell wall organisation > cutin and suberin > export > suberin/cutin lipid exporter (DSO) (3); Cell wall organisation > cutin and suberin > export > wax lipid exporter (CER5) (1); Cell wall organisation > cutin and suberin > export > cuticular lipid exporter (PEC1) (1); Cell wall organisation > cutin and suberin > export > cuticular lipid transfer accessory factor (LTPG) (2)
